EMBL GEMs Prochlorococcus marinus str NATL2A: genome-scale metabolic model of Prochlorococcus marinus str NATL2A
Built automatically with CarveMe from the RefSeq genome (Machado et al. 2018, PMID 30192979).

The model has 905 reactions, 743 metabolites and 405 genes. Metabolites by compartment: cytosol 583, periplasm 89, extracellular space 71.
The model file names no subsystems; reactions are grouped by the subsystem or pathway that their identifiers have in BiGG, VMH, KEGG or MetaCyc, so a group may be only a fragment of its pathway.

Subsystems (reactions, genes):
- Cell Envelope Biosynthesis: 98, 30
- Cofactor and Prosthetic Group Biosynthesis: 97, 77
- Glycerophospholipid metabolism: 91, 7
- Exchange and demand reactions: 76, 0
- Transport, Inner Membrane: 56, 15
- Nucleotide Salvage Pathway: 47, 21
- Alternate Carbon Metabolism: 37, 23
- Transport: 29, 5
- Purine and Pyrimidine Biosynthesis: 25, 21
- Arginine and proline metabolism: 24, 21
- Transport, Outer Membrane Porin: 21, 0
- Glycolysis / Gluconeogenesis: 21, 22
- Tyrosine, Tryptophan, and Phenylalanine Metabolism: 17, 21
- Transport, extracellular: 16, 3
- Valine, leucine, and isoleucine metabolism: 16, 10
- Methionine Metabolism: 14, 9
- Inorganic Ion Transport and Metabolism: 14, 15
- Pentose phosphate pathway: 14, 9
- Cysteine Metabolism: 10, 13
- Histidine metabolism: 10, 10
- Oxidative Phosphorylation: 9, 8
- Reactions with no subsystem: 9, 7
- Threonine and Lysine Metabolism: 8, 8
- Folate Metabolism: 8, 9
- Citric Acid Cycle: 7, 6
- Glycine and Serine Metabolism: 7, 5
- Nitrogen metabolism: 7, 5
- Membrane Lipid Metabolism: 6, 7
- Pyruvate metabolism: 6, 5
- Amino acids and related molecules: 5, 3
- Riboflavin metabolism: 3, 3
- Lysine biosynthesis: 3, 0
- Nucleotides: 3, 1
- Alanine and Aspartate Metabolism: 3, 4
- Vitamins and Cofactor Biosynthesis: 3, 3
- Folate biosynthesis: 3, 2
- Terpenoid backbone biosynthesis: 3, 2
- Transport, Outer Membrane: 3, 0
- Galactose metabolism: 3, 0
- Carbohydrates and related molecules: 3, 1
- Amino Acid Metabolism: 3, 2
- Anaplerotic Reactions: 3, 3
- Purine metabolism: 2, 1
- Aromatic Compound degradation: 2, 0
- Nucleotide Metabolism: 2, 2
- Pyrimidine metabolism: 2, 2
- Glycerolipid metabolism: 2, 1
- Polyprenyl Metabolism: 2, 1
- Fatty Acid Metabolism: 2, 0
- Fructose and mannose metabolism: 2, 1
- Glyoxylate and dicarboxylate metabolism: 2, 2
- Methylglyoxal Metabolism: 2, 2
- Calvin cycle/Pentose phosphate pathway: 2, 0
- Sugar Metabolism: 2, 0
- Biomass and maintenance functions: 2, 3
- Gluconeogenesis: 2, 2
- Pentose and glucuronate interconversions: 2, 0
- Ubiquinone and other terpenoid-quinone biosynthesis: 1, 1
- Thiamine metabolism: 1, 1
- IMP Biosynthesis: 1, 2
- Murein Recycling: 1, 1
- beta-Alanine metabolism: 1, 0
- Respiratory chain: 1, 0
- ROS Detoxification: 1, 0
- Putative Transporters: 1, 0
- Other Amino Acid Metabolism: 1, 1
- UTP/CTP de novo Synthesis: 1, 1
- Fatty acid activation: 1, 1
- Glutamate metabolism: 1, 1
- DGLU transport: 1, 0
- Glyoxylate Metabolism: 1, 0
- Glutathione metabolism: 1, 1
- Butanoate metabolism: 1, 0
- Glycine, serine, alanine, and threonine metabolism: 1, 1
- Central Metabolism: 1, 1
- Starch and sucrose metabolism: 1, 1
- Photosynthesis: 1, 2
- Inositol phosphate metabolism: 1, 0
- NAD Metabolism: 1, 1
- Nitrite metabolism: 1, 1
- TCA cycle: 1, 1
- Respiration: 1, 1
- Carbon fixation: 1, 2
- Glycogen and sucrose metabolism: 1, 1
- Oxidoreduction of electron transfer metabolites: 1, 0
- FUM transport: 1, 0
- Sulfur metabolism: 1, 0
- Sulfur Cysteine and methionine metabolism: 1, 1
- Cofactor and Prosthetic Group Metabolism: 1, 1
- UREA CYCLE: 1, 7
- Transport, ABC system: 1, 5

Biomass reaction Biomass reaction: 0.000215957 10-Formyltetrahydrofolate + 0.497466 L-Alanine + 0.000215957 S-Adenosyl-L-methionine + 0.286451 L-Arginine + 0.233442 L-Asparagine + 0.233442 L-Aspartate + 52.4155 ATP + 0.00504062 Calcium + 0.00504062 Chloride + 0.000557809 Coenzyme A + 9.68419e-05 Co2+ + 0.129292 CTP + 0.000686609 Cu2+ + 0.0886878 L-Cysteine + 0.0253397 DATP + 0.0261638 DCTP + 0.0261638 DGTP + 0.0253397 DTTP + 0.000215957 Flavin adenine dinucleotide oxidized + 0.00650293 Fe2+ + 0.00756142 Fe3+ + 0.254849 L-Glutamine + 0.254849 L-Glutamate + 0.59329 Glycine + 0.208303 GTP + 47.0666 H2O + 0.0917461 L-Histidine + 0.281354 L-Isoleucine + 0.189029 Potassium + 0.436303 L-Leucine + 0.332324 L-Lysine + 0.148832 L-Methionine + 0.00840103 Magnesium + 0.000215957 5,10-Methylenetetrahydrofolate + 0.000669178 Mn2+ + 9.68419e-05 Menaquinol 8 + 0.00177318 Nicotinamide adenine dinucleotide + 0.000432883 Nicotinamide adenine dinucleotide phosphate + 0.179414 L-Phenylalanine + 0.214074 L-Proline + 0.000215957 Pyridoxal 5'-phosphate + 0.000215957 Riboflavin + 0.208977 L-Serine + 0.004201 Sulfate + 0.000215957 5,6,7,8-Tetrahydrofolate + 0.000215957 Thiamine diphosphate + 0.245675 L-Threonine + 0.0550478 L-Tryptophan + 0.133541 L-Tyrosine + 0.0968419 Undecaprenyl-diphospho-N-acetylmuramoyl-(N-acetylglucosamine)-L-ala-D-glu-meso-2,6-diaminopimeloyl-D-ala-D-ala + 0.139553 UTP + 0.409798 L-Valine + 0.000330231 Zinc => 52.2462 ADP + 52.2462 H+ + 52.242 Phosphate + 0.749462 Diphosphate